Organism: Hymenobacter setariae. Proteins placed by automatic annotation (unreviewed entries).

Member: apolipoprotein N-acyltransferase (EC 2.3.1.269). Genes: lnt (FNT36_12555, A0A558BUV6)
  N-terminal S-1,2-diacyl-sn-glyceryl-L-cysteinyl-[lipoprotein] + a glycerophospholipid = N-acyl-S-1,2-diacyl-sn-glyceryl-L-cysteinyl-[lipoprotein] + a 2-acyl-sn-glycero-3-phospholipid + H(+) [RHEA:48228]

Pathway: lipoprotein biosynthesis (N-acyl transfer) (protein modification) in Hymenobacter setariae.
